Organism: Schrenkiella parvula
Source: MapMan bin assignment (PLAZA 5.0)

Genes assigned to this bin (1):
- Sp1g16780

MapMan bin: Chromatin organisation > histone chaperone activities > histone chaperone (NRP)
Identifier: 12.2.7
Parent bin: Chromatin organisation > histone chaperone activities
